CTP biosynthesis via de novo pathway in Actinomadura syzygii

Class: Pyrimidine metabolism. Proteins placed by automatic annotation (unreviewed entries).

Sub-pathway: UDP from UMP (UMPK route)
Step 1 of 1: UMP kinase (EC 2.7.4.22). Genes: pyrH (FXF65_27195, A0A5D0U2C4)
  UMP + ATP = UDP + ADP [RHEA:24400]

Sub-pathway: CTP from UDP
Step 2 of 2: CTP synthase (glutamine hydrolyzing) (EC 6.3.4.2). Genes: pyrG (FXF65_29480, A0A5D0TZZ1)
  UTP + L-glutamine + ATP + H2O = CTP + L-glutamate + ADP + phosphate + 2 H(+) [RHEA:26426]
  UTP + NH4(+) + ATP = CTP + ADP + phosphate + 2 H(+) [RHEA:16597]
  L-glutamine + H2O = L-glutamate + NH4(+) [RHEA:15889]
